2583377.4 (emmamglass/ProbioticsAndWomensHealth): Nitrogen metabolism
Organism: Saccharibacillus brassicae
6 reactions and 20 genes.
The model file names no subsystems; reactions are grouped by the subsystem or pathway that their identifiers have in BiGG, VMH, KEGG or MetaCyc, so a group may be only a fragment of its pathway.
Identifiers like mpl:Mpal_0836 are KEGG genes, often of other species, which seem to stand in for this genome's matching genes.

1. ATP:carbamate phosphotransferase, EC 2.7.2.2
   Carbamate + ATP <-> ADP + Carbamoylphosphate  (cytosol)
   Genes: mpl:Mpal_0836 or pdi:BDI_0580 or saca:FFV09_20035 or haxi:HAALTHF_04080n or saca:FFV09_02685 or saca:FFV09_02690

2. ethylnitronate:oxygen 2-oxidoreductase (nitrite-forming), EC 1.13.12.16
   Ethylnitronate + O2 + H+ + FMNH2 <-> H2O + FMN + Acetaldehyde + Nitrite  (cytosol)
   Genes: saca:FFV09_20900 or abut:Ami103574_14870 or bao:BAMF_2926 or fmo:C4N19_06370

3. ammonium-hydroxide:NADP+ oxidoreductase, EC 1.7.1.4
   Nitrite + 3 NADH + 4 H+ -> NH4OH + H2O + 3 NAD  (cytosol)
   Genes: saca:FFV09_18235 or saca:FFV09_19130 or saca:FFV09_18230 or saca:FFV09_12095 or saca:FFV09_12090 or drt:Dret_1495

4. Nitrite:ferredoxin oxidoreductase, EC 1.7.7.2
   H2O + Nitrite + 2 Oxidizedferredoxin <-> 3 H+ + Nitrate + 2 Reducedferredoxin  (cytosol)
   Genes: beo:BEH_01170

5. reduced ferredoxin:dinitrogen oxidoreductase (ATP-hydrolysing), EC 1.18.6.1
   N2 + 16 H2O + 16 ATP + 8 Reducedferredoxin <-> 16 ADP + 16 Phosphate + 2 NH3 + 6 H+ + 8 Oxidizedferredoxin + H2  (cytosol)
   Genes: ehl:EHLA_0587 or taci:TDSAC_1033

6. Hydroxylamine Reductase (Nadh), EC 1.7.1.10, 1.7.99.1
   Hydroxylamine + NADH + 2 H+ -> H2O + NAD + NH3  (cytosol)
   Genes: saca:FFV09_21545

Genes: mpl:Mpal_0836, pdi:BDI_0580, saca:FFV09_20035, haxi:HAALTHF_04080n, saca:FFV09_02685, saca:FFV09_02690, saca:FFV09_18235, saca:FFV09_19130, saca:FFV09_18230, saca:FFV09_12095, saca:FFV09_12090, drt:Dret_1495, saca:FFV09_20900, abut:Ami103574_14870, bao:BAMF_2926, fmo:C4N19_06370, ehl:EHLA_0587, taci:TDSAC_1033, saca:FFV09_21545, beo:BEH_01170